Pathway: Salmonella infection - Platalea leucorodia (Eurasian spoonbill)
KEGG pathway plec05132
Organism: Platalea leucorodia (Eurasian spoonbill) (Eukaryotes > Animals > Birds > Pelecaniformes)
The steps and any description are KEGG's general ones. This genome's genes are matched to them by orthology.
Only part of this genome's gene assignments is listed here.
Class: Human Diseases > Infectious disease: bacterial

Salmonella infection usually presents as a self-limiting gastroenteritis or the more severe typhoid fever and bacteremia. The common disease-causing Salmonella species in human is a single species, Salmonella enterica, which has numerous serovars. Following intestinal colonization Salmonella inject effector proteins into the host cells using a type III secretion system (T3SS), T3SS1. Then a small group of effector proteins induce rearrangement of the actin cytoskeleton resulting in membrane ruffles and rapid internalization of the bacteria.The T3SS2 is responsible for translocating effector proteins that direct Salmonella-containing vacuole (SCV) maturation. The majority of the bacteria are known to survive and replicate in SCV.

[Interactions and regulation (reference wiring, genes placed by orthology)]
Key: -> activation, -| inhibition, => induced expression, =| repressed expression, --- binding, -+- dissociation, ..> indirect effect, -/- lost interaction, ... state change.
RAB5A/RAB5B --- PIK3C3/LOC309601922
RILP --- DYNC1I2 group (DYNC1I2, DYNC1I1, DYNLRB2, DYNLRB1, DYNLT3, DYNLT1)
DYNC1I2 group --- TUBB6 group (TUBB6, TUBB3, TUBB1, TUBB, LOC309597808, LOC309598939, LOC309598959)
FYCO1 --- KLC4/KLC1
KLC4/KLC1 --- TUBB6 group
RALA -> EXOC2
MYO6 -> PIK3CA/PIK3CB/PIK3CD (indirect effect)
WASF3/LOC309595694 -> ARPC1A/ARPC1B
LY96 -> TIRAP
TIRAP -> IRAK4
LOC309592324 -> TIRAP
TIRAP -> IRAK4
TCF7 => MYC
TNFRSF1A -> the complex of TRADD + TRAF2 + BIRC2
the complex of TRADD + TRAF2 + BIRC2 -> TAB3; FADD
TAB3 -> CHUK; MAP2K3; MAP2K4/MAP2K7 (phosphorylation)
MAP2K4/MAP2K7 -> MAPK8/MAPK10/MAPK9 (phosphorylation)
MAPK8/MAPK10/MAPK9 -> FOS (phosphorylation)
FOS => LOC309601562/LOC309602190; IL6
MAP2K3 -> MAPK1; MAPK11 group (MAPK11, MAPK12, MAPK14, MAPK13) (phosphorylation)
MAPK11 group -> FOS
MAPK1 -> FOS

[Genes]
LOC309601922 (309601922): phosphatidylinositol 3-kinase [K00914; EC 2.7.1.137]
PIK3C3 (309602639): phosphatidylinositol 3-kinase [K00914; EC 2.7.1.137]
PIK3CA (309594466): phosphatidylinositol-4,5-bisphosphate 3-kinase catalytic subunit alpha/beta/delta [K00922; EC 2.7.1.153]
PIK3CB (309594651): phosphatidylinositol-4,5-bisphosphate 3-kinase catalytic subunit alpha/beta/delta [K00922; EC 2.7.1.153]
PIK3CD (309598441): phosphatidylinositol-4,5-bisphosphate 3-kinase catalytic subunit alpha/beta/delta [K00922; EC 2.7.1.153]
BCL2 (309586568): apoptosis regulator Bcl-2 [K02161]
CASP3 (309592711): caspase 3 [K02187; EC 3.4.22.56]
FADD (309593491): FAS-associated death domain protein [K02373]
TCF7 (309596274): transcription factor 7 [K02620]
SKP1 (309596276): S-phase kinase-associated protein 1 [K03094]
TNFRSF1A (309603349): tumor necrosis factor receptor superfamily member 1A [K03158]
TRADD (309593946): tumor necrosis factor receptor type 1-associated DEATH domain protein [K03171]
TRAF2 (309597797): TNF receptor-associated factor 2 [K03173; EC 2.3.2.27]
RAF1 (309595320): RAF proto-oncogene serine/threonine-protein kinase [K04366; EC 2.7.11.1]
MAPK1 (309596697): mitogen-activated protein kinase 1/3 [K04371; EC 2.7.11.24]
MYC (309588397): Myc proto-oncogene protein [K04377]
FOS (309593642): proto-oncogene protein c-fos [K04379]
MAP2K4 (309597256): mitogen-activated protein kinase kinase 4 [K04430; EC 2.7.12.2]
MAP2K7 (309604325): mitogen-activated protein kinase kinase 7 [K04431; EC 2.7.12.2]
MAP2K3 (309591823): mitogen-activated protein kinase kinase 3 [K04432; EC 2.7.12.2]
MAPK8 (309588898): mitogen-activated protein kinase 8/9/10 (c-Jun N-terminal kinase) [K04440; EC 2.7.11.24]
MAPK10 (309592764): mitogen-activated protein kinase 8/9/10 (c-Jun N-terminal kinase) [K04440; EC 2.7.11.24]
MAPK9 (309596011): mitogen-activated protein kinase 8/9/10 (c-Jun N-terminal kinase) [K04440; EC 2.7.11.24]
MAPK11 (309589049): p38 MAP kinase [K04441; EC 2.7.11.24]
MAPK12 (309589050): p38 MAP kinase [K04441; EC 2.7.11.24]
MAPK14 (309599098): p38 MAP kinase [K04441; EC 2.7.11.24]
MAPK13 (309599177): p38 MAP kinase [K04441; EC 2.7.11.24]
CHUK (309589123): inhibitor of nuclear factor kappa-B kinase subunit alpha [K04467; EC 2.7.11.10]
LOC309601562 (309601562): interleukin 1 beta [K04519]
LOC309602190 (309602190): interleukin 1 beta [K04519]
IRAK4 (309589278): interleukin-1 receptor-associated kinase 4 [K04733; EC 2.7.11.1]
LY96 (309597684): lymphocyte antigen 96 [K05400]
TIRAP (309599370): toll-interleukin 1 receptor (TIR) domain-containing adaptor protein [K05403]
IL6 (309588579): interleukin 6 [K05405]
IL18 (309599404): interleukin 18 [K05482]
ARPC1A (309590646): actin related protein 2/3 complex, subunit 1A/1B [K05757]
ARPC1B (309590647): actin related protein 2/3 complex, subunit 1A/1B [K05757]
PFN2 (309594394): profilin [K05759]
WASF3 (309586872): WAS protein family, member 3 [K06083]
LOC309595694 (309595694): WAS protein family, member 3 [K06083]
TUBB6 (309589771): tubulin beta [K07375]
TUBB3 (309593994): tubulin beta [K07375]
TUBB1 (309597021): tubulin beta [K07375]
LOC309597808 (309597808): tubulin beta [K07375]
LOC309598939 (309598939): tubulin beta [K07375]
LOC309598959 (309598959): tubulin beta [K07375]
TUBB (309601120): tubulin beta [K07375]
RALA (309599107): Ras-related protein Ral-A [K07834]
RAB5A (309586977): Ras-related protein Rab-5A [K07887]
RAB5B (309600368): Ras-related protein Rab-5B [K07888]
ARF6 (309593639): ADP-ribosylation factor 6 [K07941]
LOC309589527 (309589527): ADP-ribosylation factor-like protein 8 [K07955]
ARL8B (309595495): ADP-ribosylation factor-like protein 8 [K07955]
ARL8A (309599085): ADP-ribosylation factor-like protein 8 [K07955]
MLKL (309594190): mixed lineage kinase domain-like [K08849; EC 2.7.11.1]
LOC309592324 (309592324): toll-like receptor 6 [K10169]
MYL2 (309596456): myosin regulatory light chain 2 [K10351]
MYO6 (309587410): myosin VI [K10358]
KLC4 (309588355): kinesin light chain [K10407]
KLC1 (309593627): kinesin light chain [K10407]
DYNC1I2 (309591012): dynein cytoplasmic 1 intermediate chain [K10415]
DYNC1I1 (309597551): dynein cytoplasmic 1 intermediate chain [K10415]
DYNLRB2 (309594294): dynein light chain roadblock-type [K10419]
DYNLRB1 (309597024): dynein light chain roadblock-type [K10419]
DYNLT3 (309586869): dynein light chain Tctex-type 1/3 [K10420]
DYNLT1 (309588432): dynein light chain Tctex-type 1/3 [K10420]
LOC309601692 (309601692): myosin regulatory light chain 7 [K12754]
LOC309602606 (309602606): myosin regulatory light chain 7 [K12754]
MYL10 (309598006): myosin regulatory light chain 10 [K12756]
LOC309588909 (309588909): myosin regulatory light chain 12 [K12757]
MYL12B (309590140): myosin regulatory light chain 12 [K12757]
TAB3 (309600184): TAK1-binding protein 3 [K12793]
RILP (309598091): Rab-interacting lysosomal protein [K13883]
BAK1 (309599137): Bcl-2 homologous antagonist/killer [K14021]
BIRC2 (309604121): baculoviral IAP repeat-containing protein 2/3 [K16060]
EXOC2 (309591914): exocyst complex component 2 [K17637]
VPS11 (309599377): vacuolar protein sorting-associated protein 11 [K20179]
VPS16 (309592515): vacuolar protein sorting-associated protein 16 [K20180]
VPS18 (309593086): vacuolar protein sorting-associated protein 18 [K20181]
VPS33A (309596609): vacuolar protein sorting-associated protein 33A [K20182]
VPS39 (309593268): Vam6/Vps39-like protein vacuolar protein sorting-associated protein 39 [K20183]
VPS41 (309586645): vacuolar protein sorting-associated protein 41 [K20184]
FYCO1 (309593814): FYVE and coiled-coil domain-containing protein 1 [K21954]
KPNA3 (309586728): importin subunit alpha-4/3 [K23583]
KPNA4 (309594237): importin subunit alpha-4/3 [K23583]
WASL (309590157): neural Wiskott-Aldrich syndrome protein [K23612]
